# Cysteine and methionine metabolism - Streptococcus equinus
KEGG pathway seqi00270
Organism: Streptococcus equinus (Prokaryotes > Bacteria > Bacilli > Streptococcus)
Genes are placed on KEGG's reference pathway by orthology. The organism may not use every step.
Only part of this genome's gene assignments is listed here.
Class: Metabolism > Amino acid metabolism

[Methionine biosynthesis, aspartate => homoserine => methionine (module M00017, complete in this genome)]
1) L-Aspartate => 4-Phospho-L-aspartate. ATP + L-Aspartate <=> ADP + 4-Phospho-L-aspartate (R00480, EC 2.7.2.4). Catalysed by aspartate kinase: A6J79_04810.
2) 4-Phospho-L-aspartate => L-Aspartate 4-semialdehyde. L-Aspartate 4-semialdehyde + Orthophosphate + NADP+ <=> 4-Phospho-L-aspartate + NADPH + H+ (R02291, EC 1.2.1.11). Catalysed by aspartate-semialdehyde dehydrogenase: A6J79_09165.
3) L-Aspartate 4-semialdehyde <=> L-Homoserine. L-Homoserine + NAD+ <=> L-Aspartate 4-semialdehyde + NADH + H+ (R01773, EC 1.1.1.3). Catalysed by homoserine dehydrogenase: A6J79_05235. Alternatively: L-Homoserine + NADP+ <=> L-Aspartate 4-semialdehyde + NADPH + H+ (R01775, EC 1.1.1.3). Catalysed by homoserine dehydrogenase: A6J79_05235.
4) L-Homoserine <=> O-Succinyl-L-homoserine. Succinyl-CoA + L-Homoserine <=> CoA + O-Succinyl-L-homoserine (R01777, EC 2.3.1.46). Catalysed by homoserine O-succinyltransferase/O-acetyltransferase: A6J79_07220.
5) O-Succinyl-L-homoserine => L-Cystathionine. O-Succinyl-L-homoserine + L-Cysteine <=> L-Cystathionine + Succinate (R03260, EC 2.5.1.48). Catalysed by cystathionine gamma-synthase: A6J79_04635.
6) From the product of step 3: L-Homoserine => O-Phospho-L-homoserine. ATP + L-Homoserine <=> ADP + O-Phospho-L-homoserine (R01771, EC 2.7.1.39). Catalysed by homoserine kinase: A6J79_05240.
7) O-Phospho-L-homoserine => L-Cystathionine. Reaction R13363.
8) L-Cystathionine => L-Homocysteine. L-Cystathionine + H2O <=> L-Homocysteine + Ammonia + Pyruvate (R01286, EC 4.4.1.13). Catalysed by cysteine-S-conjugate beta-lyase: A6J79_04640.
9) L-Homocysteine => L-Methionine. 5-Methyltetrahydropteroyltri-L-glutamate + L-Homocysteine <=> Tetrahydropteroyltri-L-glutamate + L-Methionine (R04405, EC 2.1.1.14). Catalysed by 5-methyltetrahydropteroyltriglutamate--homocysteine methyltransferase: A6J79_08885.

[Cysteine biosynthesis, serine => cysteine (module M00021, complete in this genome)]
1) L-Serine <=> O-Acetyl-L-serine. L-Serine + Acetyl-CoA <=> O-Acetyl-L-serine + CoA (R00586, EC 2.3.1.30). Catalysed by serine O-acetyltransferase: cysE (A6J79_03445).
2) O-Acetyl-L-serine + Hydrogen sulfide => L-Cysteine. O-Acetyl-L-serine + Hydrogen sulfide <=> L-Cysteine + Acetate (R00897, EC 2.5.1.47). Catalysed by cysteine synthase: cysK (A6J79_04705).

[Cysteine biosynthesis, methionine => cysteine (module M00609, partly present)]
1) L-Methionine => S-Adenosyl-L-methionine. Orthophosphate + Diphosphate + S-Adenosyl-L-methionine <=> ATP + L-Methionine + H2O (R00177, EC 2.5.1.6). Catalysed by S-adenosylmethionine synthetase: A6J79_07475.
2) S-Adenosyl-L-methionine => S-Adenosyl-L-homocysteine. Reaction R10404.
3) S-Adenosyl-L-homocysteine => S-Ribosyl-L-homocysteine. S-Adenosyl-L-homocysteine + H2O <=> S-Ribosyl-L-homocysteine + Adenine (R00194, EC 3.2.2.9). Catalysed by adenosylhomocysteine nucleosidase: A6J79_05790.
4) S-Ribosyl-L-homocysteine => L-Homocysteine. S-Ribosyl-L-homocysteine <=> (S)-4,5-Dihydroxypentane-2,3-dione + L-Homocysteine (R01291, EC 4.4.1.21). Catalysed by S-ribosylhomocysteine lyase: A6J79_04885.
5) L-Homocysteine => L-Cystathionine. Reaction R10305.
6) L-Cystathionine <=> L-Cysteine. Reaction R01001.

[Further reactions]
* 5'-Methylthioadenosine => 5-Methylthio-D-ribose. 5'-Methylthioadenosine + H2O <=> Adenine + 5-Methylthio-D-ribose (R01401, EC 3.2.2.9). Catalysed by adenosylhomocysteine nucleosidase: A6J79_05790.
* 4-Methylthio-2-oxobutanoic acid <=> L-Methionine. L-Glutamine + 4-Methylthio-2-oxobutanoic acid <=> 2-Oxoglutaramate + L-Methionine (R12507, EC 2.6.1.117). Catalysed by L-glutamine---4-(methylsulfanyl)-2-oxobutanoate aminotransferase: A6J79_05205.
* S-Adenosyl-L-methionine => S-Adenosyl-L-homocysteine. S-Adenosyl-L-methionine + DNA cytosine <=> S-Adenosyl-L-homocysteine + 5-Methylcytosine in DNA (R04858, EC 2.1.1.37). Catalysed by DNA (cytosine-5)-methyltransferase 1: A6J79_05295, A6J79_09185.
* Methanethiol => L-Methionine. O-Acetyl-L-homoserine + Methanethiol <=> L-Methionine + Acetate (R00651, EC 2.5.1.49). Catalysed by O-acetylhomoserine (thiol)-lyase: A6J79_08200.
* L-Homocysteine => L-Methionine. S-Methyl-L-methionine + L-Homocysteine <=> 2 L-Methionine (R11063, EC 2.1.1.10). Catalysed by homocysteine S-methyltransferase: A6J79_05890.
* L-Homoserine => O-Acetyl-L-homoserine. Acetyl-CoA + L-Homoserine <=> CoA + O-Acetyl-L-homoserine (R01776, EC 2.3.1.31). Catalysed by homoserine O-succinyltransferase/O-acetyltransferase: A6J79_07220.
* O-Acetyl-L-homoserine => L-Homocysteine. O-Acetyl-L-homoserine + Hydrogen sulfide <=> L-Homocysteine + Acetate (R01287, EC 2.5.1.49). Catalysed by O-acetylhomoserine (thiol)-lyase: A6J79_08200.
* O-Acetyl-L-homoserine => L-Homocysteine. O-Acetyl-L-homoserine + Thiosulfate + Thioredoxin + H+ <=> L-Homocysteine + Sulfite + Thioredoxin disulfide + Acetate (R02026). Catalysed by cystathionine gamma-synthase: A6J79_04635; O-acetylhomoserine (thiol)-lyase: A6J79_08200.
* O-Acetyl-L-homoserine => L-Cystathionine. O-Acetyl-L-homoserine + L-Cysteine <=> L-Cystathionine + Acetate (R03217, EC 2.5.1.48). Catalysed by cystathionine gamma-synthase: A6J79_04635.
* O-Succinyl-L-homoserine => 2-Oxobutanoate. O-Succinyl-L-homoserine + H2O <=> 2-Oxobutanoate + Succinate + Ammonia (R00999, EC 2.5.1.48). Catalysed by cystathionine gamma-synthase: A6J79_04635.
* 2-Oxobutanoate <=> (S)-2-Aminobutanoate. (S)-2-Aminobutanoate + 2-Oxoglutarate <=> 2-Oxobutanoate + L-Glutamate (R10991, EC 2.6.1.42). Catalysed by branched-chain amino acid aminotransferase: A6J79_05930.
* (S)-2-Aminobutanoate => gamma-L-Glutamyl-L-2-aminobutyrate. ATP + L-Glutamate + (S)-2-Aminobutanoate <=> ADP + Orthophosphate + gamma-L-Glutamyl-L-2-aminobutyrate (R10993, EC 6.3.2.2). Catalysed by glutamate---cysteine ligase: A6J79_09880.
* O-Succinyl-L-homoserine => L-Homocysteine. O-Succinyl-L-homoserine + Hydrogen sulfide <=> L-Homocysteine + Succinate (R01288, EC 2.5.1.48). Catalysed by cystathionine gamma-synthase: A6J79_04635.
* L-Cysteine <=> Pyruvate. L-Cysteine + H2O <=> Hydrogen sulfide + Pyruvate + Ammonia (R00782, EC 4.4.1.13). Catalysed by cysteine-S-conjugate beta-lyase: A6J79_04640.
* Mercaptopyruvate => 3-Mercaptolactate. 3-Mercaptolactate + NAD+ <=> Mercaptopyruvate + NADH + H+ (R03104, EC 1.1.1.27). Catalysed by L-lactate dehydrogenase: A6J79_06200, A6J79_09070.
* L-Cystine => Thiocysteine. L-Cystine + H2O <=> Pyruvate + Ammonia + Thiocysteine (R02408, EC 4.4.1.13). Catalysed by cysteine-S-conjugate beta-lyase: A6J79_04640.
* L-Serine => Dehydroalanine. L-Serine <=> Dehydroalanine + H2O (R00590, EC 4.3.1.17). Catalysed by L-serine dehydratase: sdaAB (A6J79_09220), sdaAA (A6J79_09225).
* O-Phospho-L-serine <=> 3-Phosphonooxypyruvate. O-Phospho-L-serine + 2-Oxoglutarate <=> 3-Phosphonooxypyruvate + L-Glutamate (R04173, EC 2.6.1.52). Catalysed by phosphoserine aminotransferase: A6J79_00125.
* 3-Phosphonooxypyruvate <=> 3-Phospho-D-glycerate. 3-Phospho-D-glycerate + NAD+ <=> 3-Phosphonooxypyruvate + NADH + H+ (R01513, EC 1.1.1.95). Catalysed by D-3-phosphoglycerate dehydrogenase / 2-oxoglutarate reductase: A6J79_00115.
* O-Phospho-L-serine => L-Cysteine. O-Phospho-L-serine + Hydrogen sulfide <=> L-Cysteine + Orthophosphate (R07274, EC 2.5.1.47). Catalysed by cysteine synthase: cysK.
* L-Methionine S-oxide => L-Methionine. L-Methionine + Thioredoxin disulfide + H2O <=> L-Methionine S-oxide + Thioredoxin (R02025, EC 1.8.4.14). Catalysed by L-methionine (R)-S-oxide reductase: A6J79_07455.

[Modules complete in this genome]
* Cysteine biosynthesis, serine => cysteine (M00021)
* Methionine biosynthesis, aspartate => homoserine => methionine (M00017)
